EMBL GEMs Bryobacter aggregatus MPL3: Exchange and demand reactions
Organism: Bryobacter aggregatus MPL3
159 reactions.

Boundary reactions, extracellular space, both ways: (S)-Propane-1,2-diol; D-Glucose; H2O; 2',3'-Cyclic AMP; 2',3'-Cyclic CMP; 2',3'-Cyclic GMP; 2',3'-Cyclic UMP; H+; 2-Phosphoglycolate; 3,4-Dihydroxybenzoate; L-Leucine; 3 Hydroxyphenylacetic acid; 4-Aminobenzoate; 4-Hydroxybenzaldehyde; 4-Hydroxy-benzyl alcohol; 4-Hydroxy-L-threonine; Chloride; L-alanine-D-glutamate-meso-2,6-diaminoheptanedioate-D-alanine; 5-Methylthio-D-ribose; Acetaldehyde; Acetate; Phosphate; Ammonium; Adenine; 2-Oxoglutarate; L-Malate; D-Alanyl-D-alanine; D-Alanine; L-Arginine; Cys-Gly; D Arabinose; Fe3+; Ornithine; L-Aspartate; Arsenite; Arsenate; Potassium; L-Proline; Cellobiose; Methanol; Butanesulfonate; Butyrate (n-C4:0); Benzoate; Calcium; Cellulose (n=4 repeating units); Citrate; Magnesium; Mn2+; Co2+; Zinc; Succinate; Formate; Oxalate; CO2; Cu2+; Cu+; O2; L-Glutamate; Cytidine; Deoxycytidine; D-Lactate; Deoxyribose; Celluose (n=500 repeating units, beta-1,4 glc); D-Galacturonate; Ethanolamine; Ethanesulfonate; Ethanol; H2; Fe2+; Fe(III)dicitrate; Enterochelin; Fe-enterobactin; Fumarate; Sn-Glycero-3-phosphocholine; Sn-Glycero-3-phospho-1-inositol; D-Galactose; L-Galactonate; D-Galactonate; D Galactarate; D-Galactarate; Galactitol; Reduced glutathione; D-Gluconate; D Gluconate; D-Glucarate; D-Glucuronate; Beta-1,3/1,4-glucan (Barley, n=1500, Glc beta1->3,4 Glc); Beta-1,3/1,4-glucan (Barley, n=6, Glc beta1->3,4 Glc); Beta-1,3/1,4-glucan (Barley, n=4, Glc beta1->3,4 Glc); D-Glutamate; Glycerol 3-phosphate; D-Glyceraldehyde; Glycine betaine; Glycolate; Glycerol; 4-Amino-4-deoxy-L-arabinose modified core oligosaccharide lipid A (G. metallireducens, variant 1); 4-Amino-4-deoxy-L-arabinose modified core oligosaccharide lipid A (G. metallireducens, variant 2); Guanine; Hydrogen sulfide; Hexanesulfonate; 4-Hydroxyphenylacetate; Hypoxanthine; Taurine; L-Isoleucine; Myo-Inositol; Isethionic acid; KDO(2)-lipid IV(A); KDO(2)-lipid (A); L-Lactate; D-Malate; Maltohexaose; Melibiose; L-Methionine; Molybdate; Undecaprenyl diphosphate; NMN; Nitrite; N Ribosylnicotinamide C11H15N2O5; Nitrate; Uridine; Undecaprenyl diphosphate galactose-rhamnose-mannose-abequose-acetyl; Phenylacetic acid; Propionate (n-C3:0); Putrescine; Pyridoxine; Pyruvate; Sulfate; L-Valine; Raffinose; Ribitol; Spermidine; Urea; D-Ribose; Salmochelin-S4-Fe-III; Salmochelin-S4; D-Sorbitol; Shikimate; Sulfite; Sulfur; Sulfoacetate; D-tartrate; L-tartrate; Thymidine; Toluene; Thiosulfate; Undecaprenyl phosphate; Xanthine; Xylan (12 backbone units, 3 glcur side chain); Xylan (4 backbone units, 1 glcur side chain); Xylan (8 backbone units, 2 glcur side chain).

Boundary reactions, extracellular space, both ways: D-Xylose; L-Xylulose.

Boundary reactions, cytosol, leaves the system: P-Cresol; 4-Hydroxy-benzyl alcohol; 5'-deoxyribose; Bis-molybdopterin guanine dinucleotide; Heme O; Lipoate (protein bound); Siroheme.